A KEGG organism pathway
Organism: Perognathus longimembris pacificus (Pacific pocket mouse) (Eukaryotes > Animals > Mammals > Rodents)
Derived from the reference map by orthology, which does not show that the pathway is active here.

[Interactions and regulation (reference wiring, genes placed by orthology)]
  Key: -> activation, -| inhibition, => induced expression, =| repressed expression, --- binding, -+- dissociation, ..> indirect effect, -/- lost interaction, ... state change.
  Tcn1 --- Cyanocobalamin/Methylcobalamin/Cobamide coenzyme
  Znf76/Znf143 --- Hcfc1
  Znf76/Znf143 is linked to Thap11 (relation type not given)
  Hcfc1 => Mmachc
  Mmab -> Cob(II)alamin (binding/association)
  Cobamide coenzyme -> Mmut
  Cobamide coenzyme --- Mmaa
  Mmaa --- Mmut
  Cblif --- Cyanocobalamin/Methylcobalamin/Cobamide coenzyme
  Tcn2 --- Cyanocobalamin/Methylcobalamin/Cobamide coenzyme
  Tcn2 --- Cd320
  Cd320 --- Tcn2
  Tcn2 -+- Cyanocobalamin/Methylcobalamin/Cobamide coenzyme
  Hydroxocobalamin/Cyanocobalamin/Methylcobalamin -> Mmachc (binding/association)
  Cob(II)alamin --- Mmadhc/125343553 [MMADHC]
  Cob(II)alamin -> Mmadhc/125343553 [MMADHC] (binding/association)
  Mmadhc/125343553 [MMADHC] ... Cob(II)alamin
  [Methionine synthase]-cob(II)alamin -> Mtrr (binding/association)

[Genes]
  Mtr (125366863): LOW QUALITY PROTEIN: methionine synthase [K00548; EC 2.1.1.13]
  Mtrr (125367698): methionine synthase reductase [K00597; EC 1.16.1.8]
  Mmab (125349030): cob(I)alamin adenosyltransferase [K00798; EC 2.5.1.17]
  Mmut (125352502): methylmalonyl-CoA mutase [K01847; EC 5.4.99.2]
  Abcd4 (125363166): lysosomal cobalamin transporter ABCD4 isoform X1 [K05678; EC 7.6.2.8]
  Cd320 (125347659): CD320 antigen [K06734]
  Mmaa (125341469): GTPase [K07588; EC 3.6.5.-]
  Prdx1 (125355080): peroxiredoxin-1 [K13279; EC 1.11.1.24]
  125357155: peroxiredoxin-1-like [K13279; EC 1.11.1.24]
  Cblif (125362087): gastric intrinsic factor [K14615]
  Lmbrd1 (125357793): LMBR1 domain-containing protein 1 [K14617]
  Mmachc (125355078): cyanocobalamin reductase (cyanide-eliminating) / alkylcobalamin dealkylase [K14618; EC 1.16.1.6, 2.5.1.151]
  Tcn2 (125349286): transcobalamin-2 [K14619]
  Hcfc1 (125344262): host cell factor 1 isoform X1 [K14966]
  Znf76 (125352667): zinc finger protein 76 isoform X1 [K20828]
  Znf143 (125362729): zinc finger protein 143 isoform X1 [K20828]
  Thap11 (125358280): THAP domain-containing protein 11 [K23211]
  Tcn1 (125362100): transcobalamin-1 [K25741]
  125343553: cobalamin trafficking protein CblD [K26006]
  Mmadhc (125350687): cobalamin trafficking protein CblD [K26006]

Name of this pathway: Cobalamin transport and metabolism - Perognathus longimembris pacificus (Pacific pocket mouse)
KEGG pathway plop04980
Class: Organismal Systems > Digestive system
